Pathway: Glutathione metabolism - Pseudomonas bijieensis
KEGG pathway pbz00480
Organism: Pseudomonas bijieensis (Prokaryotes > Bacteria > other Gammaproteobacteria > Pseudomonas)
Genes are placed on KEGG's reference pathway by orthology. The organism may not use every step.
Class: Metabolism > Metabolism of other amino acids

## Glutathione biosynthesis, glutamate => glutathione (module M00118, complete in this genome)
1) L-Glutamate => gamma-L-Glutamyl-L-cysteine. ATP + L-Glutamate + L-Cysteine <=> ADP + Orthophosphate + gamma-L-Glutamyl-L-cysteine (R00894, EC 6.3.2.2). Catalysed by glutamate---cysteine ligase: GN234_16760; glutamate---cysteine ligase / carboxylate-amine ligase: GN234_03435.
2) gamma-L-Glutamyl-L-cysteine => Glutathione. ATP + gamma-L-Glutamyl-L-cysteine + Glycine <=> ADP + Orthophosphate + Glutathione (R00497, EC 6.3.2.3). Catalysed by glutathione synthase: gshB (GN234_20215).

## Further reactions
5-Oxoproline => L-Glutamate. ATP + 5-Oxoproline + 2 H2O <=> ADP + Orthophosphate + L-Glutamate (R00251, EC 3.5.2.9). Catalysed by 5-oxoprolinase (ATP-hydrolysing) subunit A: GN234_10910; 5-oxoprolinase (ATP-hydrolysing) subunit B: pxpB (GN234_10905); 5-oxoprolinase (ATP-hydrolysing) subunit C: GN234_10900.
NADPH + Glutathione disulfide => NADP+ + Glutathione. 2 Glutathione + NADP+ <=> Glutathione disulfide + NADPH + H+ (R00115, EC 1.8.1.7). Catalysed by glutathione reductase (NADPH): gorA (GN234_06440).
Glutathione => Glutathione disulfide. Hydrogen peroxide + 2 Glutathione <=> Glutathione disulfide + 2 H2O (R00274, EC 1.11.1.9). Catalysed by glutathione peroxidase: GN234_09575, GN234_23390, GN234_25845.
Glutathione => Cys-Gly + L-Glutamate. Glutathione + H2O <=> Cys-Gly + L-Glutamate (R00494, EC 3.4.19.13). Catalysed by gamma-glutamyltranspeptidase / glutathione hydrolase: GN234_00690, GN234_07150, ggt (GN234_23080), ggt (GN234_29230).
Cys-Gly => Glycine + L-Cysteine. Cys-Gly + H2O <=> L-Cysteine + Glycine (R00899, EC 3.4.11.1, 3.4.11.2). Catalysed by leucyl aminopeptidase: GN234_24175; aminopeptidase N: pepN (GN234_05500).
Glutathione + L-Amino acid => (5-L-Glutamyl)-L-amino acid + Cys-Gly. Glutathione + L-Amino acid <=> Cys-Gly + (5-L-Glutamyl)-L-amino acid (R01262, EC 2.3.2.2). Catalysed by gamma-glutamyltranspeptidase / glutathione hydrolase: GN234_00690, GN234_07150, ggt.
RX + Glutathione => R-S-Glutathione. RX + Glutathione <=> Halide + R-S-Glutathione (R03522, EC 2.5.1.18). Catalysed by glutathione S-transferase: GN234_01365, GN234_05445, yfcF (GN234_07890), GN234_18245, GN234_18505, GN234_19340, GN234_24675, GN234_26750, GN234_26985.
R-S-Glutathione => R-S-Cysteinylglycine + L-Glutamate. R-S-Glutathione + H2O <=> R-S-Cysteinylglycine + L-Glutamate (R03916, EC 2.3.2.2). Catalysed by gamma-glutamyltranspeptidase / glutathione hydrolase: GN234_00690, GN234_07150, ggt.
R-S-Cysteinylglycine => S-Substituted L-cysteine + Glycine. R-S-Cysteinylglycine + H2O <=> S-Substituted L-cysteine + Glycine (R04951, EC 3.4.11.1, 3.4.11.2). Catalysed by leucyl aminopeptidase: GN234_24175; aminopeptidase N: pepN.
Glutathione <=> Cys-Gly + 5-Oxoproline (R11861, EC 4.3.2.7). Catalysed by glutathione-specific gamma-glutamylcyclotransferase: GN234_19515.
NADP+ => NADPH. Isocitrate + NADP+ <=> 2-Oxoglutarate + CO2 + NADPH + H+ (R00267, EC 1.1.1.42). Catalysed by isocitrate dehydrogenase: icd (GN234_29110).
NADP+ => NADPH. 6-Phospho-D-gluconate + NADP+ <=> D-Ribulose 5-phosphate + CO2 + NADPH + H+ (R01528, EC 1.1.1.44). Catalysed by 6-phosphogluconate dehydrogenase: gnd (GN234_04180).
NADP+ => NADPH. 6-Phospho-D-gluconate + NADP+ <=> 6-Phospho-2-dehydro-D-gluconate + NADPH + H+ (R02034, EC 1.1.1.43). Catalysed by phosphogluconate 2-dehydrogenase: GN234_05380.
NADP+ => NADPH. beta-D-Glucose 6-phosphate + NADP+ <=> D-Glucono-1,5-lactone 6-phosphate + NADPH + H+ (R02736, EC 1.1.1.363, 1.1.1.49). Catalysed by glucose-6-phosphate 1-dehydrogenase: GN234_04175, zwf (GN234_11790).
L-Ornithine => Putrescine. L-Ornithine <=> Putrescine + CO2 (R00670, EC 4.1.1.17). Catalysed by ornithine decarboxylase: GN234_13865.

## Compounds on the reference map, across all species
NADPH; NADP+; Acetyl-CoA; L-Glutamate; Glycine; Glutathione; Ascorbate; L-Ornithine; L-Cysteine; Glutathione disulfide; Putrescine; L-Amino acid; Spermidine; gamma-L-Glutamyl-L-cysteine; Spermine; RX; Cys-Gly; Cadaverine; 5-Oxoproline; Trypanothione; R-S-Glutathione; Trypanothione disulfide; Bis-gamma-glutamylcystine; (5-L-Glutamyl)-L-amino acid; Dehydroascorbate; S-Substituted L-cysteine; S-Substituted N-acetyl-L-cysteine; R-S-Cysteinylglycine; Glutathionylspermidine; Glutathionylspermine; Bis(glutathionyl)spermine; Bis(glutathionyl)spermine disulfide; Aminopropylcadaverine; Glutathionylaminopropylcadaverine; Homotrypanothione; Homotrypanothione disulfide; Tryparedoxin; Tryparedoxin disulfide

## Modules complete in this genome
Glutathione biosynthesis, glutamate => glutathione (M00118)

## Related pathways
Arginine biosynthesis; Alanine, aspartate and glutamate metabolism; Cysteine and methionine metabolism; Taurine and hypotaurine metabolism; Cyanoamino acid metabolism
